# Galactose metabolism - Xylanibacter ruminicola
KEGG pathway pru00052
Organism: Xylanibacter ruminicola (Prokaryotes > Bacteria > Bacteroidota > Xylanibacter)
The steps and any description are KEGG's general ones. This genome's genes are matched to them by orthology.
Class: Metabolism > Carbohydrate metabolism

UDP-Galf biosynthesis, UDP-Glc => UDP-Galf (module M01004, complete in this genome):
Step 1: UDP-glucose <=> UDP-alpha-D-galactose (R00291, EC 5.1.3.2). Catalysed by UDP-glucose 4-epimerase: PRU_0450, galE (PRU_0847).
Step 2: UDP-alpha-D-galactose <=> UDP-alpha-D-galactofuranose (R00505, EC 5.4.99.9). Catalysed by UDP-galactopyranose mutase: glf (PRU_1527).

Galactose degradation, Leloir pathway, galactose => alpha-D-glucose-1P (module M00632, partly present):
Step 1: D-Galactose <=> alpha-D-Galactose (R10619, EC 5.1.3.3). Catalysed by aldose 1-epimerase: galM_1 (PRU_0424), galM_2 (PRU_0427).
Step 2: alpha-D-Galactose => alpha-D-Galactose 1-phosphate. ATP + alpha-D-Galactose <=> ADP + alpha-D-Galactose 1-phosphate (R01092, EC 2.7.1.6). Catalysed by galactokinase: galK (PRU_0425).
Step 3: alpha-D-Galactose 1-phosphate + UDP-glucose <=> UDP-alpha-D-galactose + D-Glucose 1-phosphate. Reaction R00955. No gene is listed for this step.
Step 4: UDP-alpha-D-galactose <=> UDP-glucose. Reaction R00291 (PRU_0450, galE), as in step 1 of module M01004.

Further reactions:
D-Tagatose 6-phosphate <=> D-Tagatose 1,6-bisphosphate. D-Tagatose 6-phosphate + ATP <=> D-Tagatose 1,6-bisphosphate + ADP (R03236, EC 2.7.1.11). Catalysed by 6-phosphofructokinase 1: pfkA (PRU_1201).
D-Tagatose 6-phosphate <=> D-Tagatose 1,6-bisphosphate. CTP + D-Tagatose 6-phosphate <=> CDP + D-Tagatose 1,6-bisphosphate (R03237, EC 2.7.1.11). Catalysed by 6-phosphofructokinase 1: pfkA.
D-Tagatose 6-phosphate <=> D-Tagatose 1,6-bisphosphate. UTP + D-Tagatose 6-phosphate <=> UDP + D-Tagatose 1,6-bisphosphate (R03238, EC 2.7.1.11). Catalysed by 6-phosphofructokinase 1: pfkA.
D-Tagatose 6-phosphate <=> D-Tagatose 1,6-bisphosphate. ITP + D-Tagatose 6-phosphate <=> IDP + D-Tagatose 1,6-bisphosphate (R03239, EC 2.7.1.11). Catalysed by 6-phosphofructokinase 1: pfkA.
Galactitol => Galactitol 1-phosphate. Galactitol + Protein N(pi)-phospho-L-histidine <=> Galactitol 1-phosphate + Protein histidine (R05570, EC 2.7.1.200). Catalysed by galactitol PTS system EIIC component: PRU_1291.
Lactose => alpha-D-Glucose + D-Galactose. Lactose + H2O <=> alpha-D-Glucose + D-Galactose (R01678, EC 3.2.1.23). Catalysed by beta-galactosidase: PRU_1522, PRU_2769, PRU_1079, lacZ (PRU_0693), PRU_0692, PRU_1593.
alpha-D-Glucose <=> alpha-D-Glucose 6-phosphate. ATP + alpha-D-Glucose <=> ADP + alpha-D-Glucose 6-phosphate (R01786, EC 2.7.1.2). Catalysed by glucokinase: glkA (PRU_0241), PRU_0395, PRU_2364, PRU_1688, PRU_1689, PRU_1690.
Galactan => D-Galactose. Galactan + H2O <=> D-Galactose + Galactan (R01105, EC 3.2.1.23). Catalysed by beta-galactosidase: PRU_1522, PRU_2769, PRU_1079, lacZ, PRU_0692, PRU_1593; beta-galactosidase: PRU_0082, PRU_1568.
alpha-D-Galactosyl-(1->3)-1D-myo-inositol <=> D-Galactose + myo-Inositol. alpha-D-Galactosyl-(1->3)-1D-myo-inositol + H2O <=> myo-Inositol + D-Galactose (R01194, EC 3.2.1.22). Catalysed by alpha-galactosidase: PRU_2514.
Raffinose => Sucrose. Raffinose + H2O <=> D-Galactose + Sucrose (R01103, EC 3.2.1.22). Catalysed by alpha-galactosidase: PRU_2514.
Sucrose => D-Glucose + D-Fructose. Sucrose + H2O <=> D-Fructose + D-Glucose (R00801, EC 3.2.1.20, 3.2.1.26). Catalysed by alpha-glucosidase: PRU_0270, PRU_2182, PRU_1635; beta-fructofuranosidase: PRU_2275.
Raffinose => Melibiose. Raffinose + H2O <=> Melibiose + D-Fructose (R02410, EC 3.2.1.26). Catalysed by beta-fructofuranosidase: PRU_2275.
Melibiose => D-Galactose + D-Glucose. Melibiose + H2O <=> D-Galactose + D-Glucose (R01101, EC 3.2.1.22). Catalysed by alpha-galactosidase: PRU_2514.
Stachyose => D-Galactose + Raffinose. Stachyose + H2O <=> Raffinose + D-Galactose (R03634, EC 3.2.1.22). Catalysed by alpha-galactosidase: PRU_2514.
Stachyose => D-Gal alpha 1->6D-Gal alpha 1->6D-Glucose. Stachyose + H2O <=> D-Gal alpha 1->6D-Gal alpha 1->6D-Glucose + D-Fructose (R03635, EC 3.2.1.26). Catalysed by beta-fructofuranosidase: PRU_2275.
D-Gal alpha 1->6D-Gal alpha 1->6D-Glucose => Melibiose + D-Galactose. D-Gal alpha 1->6D-Gal alpha 1->6D-Glucose + H2O <=> D-Galactose + Melibiose (R05549, EC 3.2.1.22). Catalysed by alpha-galactosidase: PRU_2514.
D-Glucose 1-phosphate <=> alpha-D-Glucose 6-phosphate (R00959, EC 5.4.2.2). Catalysed by phosphoglucomutase: PRU_1071.
3-beta-D-Galactosyl-sn-glycerol <=> Glycerol + D-Galactose. 3-beta-D-Galactosyl-sn-glycerol + H2O <=> D-Galactose + Glycerol (R01104, EC 3.2.1.22). Catalysed by alpha-galactosidase: PRU_2514.
Epimelibiose <=> D-Mannose + D-Galactose. Epimelibiose + H2O <=> D-Mannose + D-Galactose (R01329, EC 3.2.1.22). Catalysed by alpha-galactosidase: PRU_2514.
Melibiitol <=> D-Sorbitol + D-Galactose. Melibiitol + H2O <=> D-Sorbitol + D-Galactose (R02926, EC 3.2.1.22). Catalysed by alpha-galactosidase: PRU_2514.

Modules complete in this genome:
UDP-Galf biosynthesis, UDP-Glc => UDP-Galf (M01004)
